Pathway: Amino sugar and nucleotide sugar metabolism - Melissococcus plutonius ATCC 35311
KEGG pathway mps00520
Organism: Melissococcus plutonius ATCC 35311 (Prokaryotes > Bacteria > Bacilli > Melissococcus)
Genes are placed on KEGG's reference pathway by orthology. The organism may not use every step.
Class: Metabolism > Carbohydrate metabolism

UDP-MurNAc biosynthesis, Fru-6P => UDP-MurNAc (module M00995, complete in this genome):
1. D-Fructose 6-phosphate => D-Glucosamine 6-phosphate. L-Glutamine + D-Fructose 6-phosphate <=> L-Glutamate + D-Glucosamine 6-phosphate (R00768, EC 2.6.1.16). Catalysed by glutamine---fructose-6-phosphate transaminase (isomerizing): MPTP_0841.
2. D-Glucosamine 6-phosphate <=> alpha-D-Glucosamine 1-phosphate. alpha-D-Glucosamine 1-phosphate <=> D-Glucosamine 6-phosphate (R02060, EC 5.4.2.10). Catalysed by phosphoglucosamine mutase: MPTP_0837.
3. alpha-D-Glucosamine 1-phosphate => N-Acetyl-alpha-D-glucosamine 1-phosphate. Acetyl-CoA + alpha-D-Glucosamine 1-phosphate <=> CoA + N-Acetyl-alpha-D-glucosamine 1-phosphate (R05332, EC 2.3.1.157). Catalysed by bifunctional UDP-N-acetylglucosamine pyrophosphorylase / glucosamine-1-phosphate N-acetyltransferase: MPTP_0112.
4. N-Acetyl-alpha-D-glucosamine 1-phosphate => UDP-N-acetyl-alpha-D-glucosamine. UTP + N-Acetyl-alpha-D-glucosamine 1-phosphate <=> Diphosphate + UDP-N-acetyl-alpha-D-glucosamine (R00416, EC 2.7.7.23). Catalysed by bifunctional UDP-N-acetylglucosamine pyrophosphorylase / glucosamine-1-phosphate N-acetyltransferase: MPTP_0112.
5. UDP-N-acetyl-alpha-D-glucosamine => UDP-N-acetyl-3-(1-carboxyvinyl)-D-glucosamine. Phosphoenolpyruvate + UDP-N-acetyl-alpha-D-glucosamine <=> UDP-N-acetyl-3-(1-carboxyvinyl)-D-glucosamine + Orthophosphate (R00660, EC 2.5.1.7). Catalysed by UDP-N-acetylglucosamine 1-carboxyvinyltransferase: MPTP_1562, MPTP_1205.
6. UDP-N-acetyl-3-(1-carboxyvinyl)-D-glucosamine => UDP-N-acetylmuramate. UDP-N-acetylmuramate + NAD+ <=> UDP-N-acetyl-3-(1-carboxyvinyl)-D-glucosamine + NADH + H+ (R03191, EC 1.3.1.98). Catalysed by UDP-N-acetylmuramate dehydrogenase: MPTP_1768. Alternatively: UDP-N-acetylmuramate + NADP+ <=> UDP-N-acetyl-3-(1-carboxyvinyl)-D-glucosamine + NADPH + H+ (R03192, EC 1.3.1.98). Catalysed by UDP-N-acetylmuramate dehydrogenase: MPTP_1768.

UDP-Glc biosynthesis, Glc => UDP-Glc (module M00549, complete in this genome):
1. alpha-D-Glucose => alpha-D-Glucose 6-phosphate. ATP + alpha-D-Glucose <=> ADP + alpha-D-Glucose 6-phosphate (R01786, EC 2.7.1.2). Catalysed by glucokinase: MPTP_0603.
2. alpha-D-Glucose 6-phosphate <=> D-Glucose 1-phosphate. D-Glucose 1-phosphate <=> alpha-D-Glucose 6-phosphate (R00959, EC 5.4.2.2). Catalysed by phosphoglucomutase: MPTP_1238.
3. D-Glucose 1-phosphate <=> UDP-glucose. UTP + D-Glucose 1-phosphate <=> Diphosphate + UDP-glucose (R00289, EC 2.7.7.9). Catalysed by UTP--glucose-1-phosphate uridylyltransferase: MPTP_0934.

UDP-Gal biosynthesis, Gal => UDP-Gal (module M00554, complete in this genome):
1. alpha-D-Galactose => alpha-D-Galactose 1-phosphate. ATP + alpha-D-Galactose <=> ADP + alpha-D-Galactose 1-phosphate (R01092, EC 2.7.1.6). Catalysed by galactokinase: MPTP_0607.
2. alpha-D-Galactose 1-phosphate <=> UDP-alpha-D-galactose. UDP-glucose + alpha-D-Galactose 1-phosphate <=> D-Glucose 1-phosphate + UDP-alpha-D-galactose (R00955, EC 2.7.7.12). Catalysed by UDPglucose--hexose-1-phosphate uridylyltransferase: MPTP_0609.

Further reactions:
  D-Fructose 6-phosphate <=> D-Mannose 6-phosphate. D-Mannose 6-phosphate <=> D-Fructose 6-phosphate (R00772, EC 5.3.1.8). Catalysed by mannose-6-phosphate isomerase: MPTP_1550.
  UDP-glucose <=> UDP-alpha-D-galactose (R00291, EC 5.1.3.2). Catalysed by UDP-glucose 4-epimerase: MPTP_0608, MPTP_0827.
  D-Glucosamine 6-phosphate => D-Fructose 6-phosphate. D-Glucosamine 6-phosphate + H2O <=> D-Fructose 6-phosphate + Ammonia (R00765, EC 3.5.99.6). Catalysed by glucosamine-6-phosphate deaminase: MPTP_0436.
  UDP-N-acetyl-alpha-D-glucosamine <=> UDP-N-acetyl-D-mannosamine (R00420, EC 5.1.3.14). Catalysed by UDP-N-acetylglucosamine 2-epimerase (non-hydrolysing): MPTP_0188.
  N-Acetyl-D-glucosamine 6-phosphate => D-Glucosamine 6-phosphate. N-Acetyl-D-glucosamine 6-phosphate + H2O <=> D-Glucosamine 6-phosphate + Acetate (R02059, EC 3.5.1.25). Catalysed by N-acetylglucosamine-6-phosphate deacetylase: MPTP_0970.
  N-Acetyl-D-glucosamine => N-Acetyl-D-glucosamine 6-phosphate. Protein N(pi)-phospho-L-histidine + N-Acetyl-D-glucosamine <=> Protein histidine + N-Acetyl-D-glucosamine 6-phosphate (R05199, EC 2.7.1.193). Catalysed by sugar PTS system EIIA component: MPTP_0342; N-acetylglucosamine PTS system EIICBA or EIICB component: MPTP_1096.
  Chitobiose => N-Acetyl-D-glucosamine. Chitobiose + H2O <=> 2 N-Acetyl-D-glucosamine (R00022, EC 3.2.1.52). Catalysed by beta-N-acetylhexosaminidase: MPTP_1903; hexosaminidase: MPTP_0198.
  N-Acetylmuramate => N-Acetylmuramic acid 6-phosphate. N-Acetylmuramate + Protein N(pi)-phospho-L-histidine <=> N-Acetylmuramic acid 6-phosphate + Protein histidine (R08559, EC 2.7.1.192). Catalysed by sugar PTS system EIIA component: MPTP_0342.
  alpha-D-Glucose 6-phosphate <=> beta-D-Fructose 6-phosphate (R02740, EC 5.3.1.9). Catalysed by glucose-6-phosphate isomerase: MPTP_0996.
  alpha-D-Glucose 6-phosphate <=> D-Fructose 6-phosphate (R13199, EC 5.3.1.9). Catalysed by glucose-6-phosphate isomerase: MPTP_0996.
  D-Glucose 1-phosphate <=> ADP-glucose. ATP + D-Glucose 1-phosphate <=> Diphosphate + ADP-glucose (R00948, EC 2.7.7.27). Catalysed by glucose-1-phosphate adenylyltransferase: MPTP_1370, MPTP_1371.
  1,4-beta-D-Xylan => D-Xylose. D-Xylose + 1,4-beta-D-Xylan <=> 1,4-beta-D-Xylan + H2O (R01433, EC 3.2.1.37). Catalysed by xylan 1,4-beta-xylosidase: MPTP_0479, MPTP_1898.
  Arabinan => L-Arabinose. Arabinan + H2O <=> Arabinan + L-Arabinose (R01762, EC 3.2.1.55). Catalysed by alpha-L-arabinofuranosidase: MPTP_0106.
  D-Mannose => D-Mannose 6-phosphate. Protein N(pi)-phospho-L-histidine + D-Mannose <=> Protein histidine + D-Mannose 6-phosphate (R02630, EC 2.7.1.191). Catalysed by mannose PTS system EIIA component: MPTP_0418; mannose PTS system EIIAB component: MPTP_0019, MPTP_0018; mannose PTS system EIIC component: MPTP_0020; mannose PTS system EIID component: MPTP_0021, MPTP_0417.
  D-Fructose => D-Fructose 6-phosphate. ATP + D-Fructose <=> ADP + D-Fructose 6-phosphate (R00760, EC 2.7.1.4). Catalysed by fructokinase: MPTP_0511.
  D-Glucose => alpha-D-Glucose 6-phosphate. Protein N(pi)-phospho-L-histidine + D-Glucose <=> Protein histidine + alpha-D-Glucose 6-phosphate (R02738, EC 2.7.1.199). Catalysed by sugar PTS system EIIA component: MPTP_0342.

Other genes on the map:
  MPTP_0532: UDP-N-acetylglucosamine 4,6-dehydratase [K15894; EC 4.2.1.115]

Compounds on the reference map, across all species:
UDP-glucose; D-Glucose; UDP-N-acetyl-alpha-D-glucosamine; UDP-alpha-D-galactose; D-Fructose 6-phosphate; D-Fructose; GDP-mannose; D-Glucose 1-phosphate; CMP-N-acetylneuraminate; N-Acetyl-D-glucosamine; D-Mannose; UDP-glucuronate; D-Xylose; UDP-D-xylose; D-Glucuronate; UDP-N-acetyl-D-galactosamine; D-Arabinose; L-Arabinose; alpha-D-Glucose; N-Acetylneuraminate; D-Mannose 6-phosphate; GDP-L-fucose; D-Glucosamine; D-Galacturonate; D-Glucosamine 6-phosphate; N-Acetyl-D-glucosamine 6-phosphate; GDP-glucose; alpha-D-Galactose 1-phosphate; Chitin; ADP-glucose; CDP-glucose; UDP-D-galacturonate; D-Mannose 1-phosphate; N-Acetyl-D-mannosamine; alpha-D-Glucose 6-phosphate; Pectin; Chitosan; UDP-L-arabinose; GDP-D-mannuronate; alpha-D-Galactose; Ferricytochrome b5; Ferrocytochrome b5; L-Fucose; UDP-N-acetylmuramate; N-Acetyl-D-galactosamine; UDP-N-acetyl-D-mannosamine; CDP-4-dehydro-6-deoxy-D-glucose; GDP-4-dehydro-6-deoxy-D-mannose; UDP-apiose; Chitobiose; CDP-abequose; UDP-L-rhamnose; GDP-L-galactose; 1,4-beta-D-Xylan; Arabinan; N-Acetylmuramate; GDP-6-deoxy-D-talose; L-Fucose 1-phosphate; GDP-6-deoxy-D-mannose; N-Glycoloyl-neuraminate; CDP-3,6-dideoxy-D-glucose; CDP-3,6-dideoxy-D-mannose; CMP-N-glycoloylneuraminate; UDP-alpha-D-galactofuranose; beta-L-Arabinose 1-phosphate; 1-Phospho-alpha-D-galacturonate; UDP-4-dehydro-6-deoxy-D-glucose; N-Acetyl-D-mannosamine 6-phosphate; CDP-4-dehydro-3,6-dideoxy-D-glucose; N-Acetyl-alpha-D-glucosamine 1-phosphate; UDP-N-acetyl-2-amino-2-deoxy-D-glucuronate; UDP-2-acetamido-4-dehydro-2,6-dideoxyglucose; UDP-2-acetamido-4-amino-2,4,6-trideoxy-alpha-D-glucose; UDP-N-acetyl-3-(1-carboxyvinyl)-D-glucosamine; D-Glucuronate 1-phosphate; D-Glucosaminide; alpha-D-Glucosamine 1-phosphate; UDP-N-acetyl-D-mannosaminouronate; N-Acetylneuraminate 9-phosphate; D-Galactosamine 6-phosphate; UDP-6-sulfoquinovose; UDP-N-acetyl-D-galactosaminuronic acid; GDP-L-gulose; UDP-L-Ara4N; UDP-L-Ara4FN; UDP-L-Ara4O; Undecaprenyl phosphate alpha-L-Ara4FN; Undecaprenyl phosphate alpha-L-Ara4N; alpha-D-Arabinopyranose 1-phosphate; N-Acetylmuramic acid 6-phosphate; GDP-D-arabinopyranose; CDP-4-dehydro-3,6-dideoxy-D-glucose epimer; CDP-ascarylose; UDP-4-keto-rhamnose; N-Acetyl-alpha-D-galactosamine 1-phosphate; UDP-L-arabinofuranose; UDP-2,3-diacetamido-2,3-dideoxy-alpha-D-glucuronate; UDP-2,3-diacetamido-2,3-dideoxy-alpha-D-mannuronate; 1,6-Anhydro-N-acetyl-beta-muramate; UDP-2-acetamido-2,6-dideoxy-beta-L-arabino-hexos-4-ulose; UDP-4-amino-4,6-dideoxy-N-acetyl-beta-L-altrosamine; UDP-2,4-bis(acetamido)-2,4,6-trideoxy-beta-L-altropyranose; 2,4-Bis(acetamido)-2,4,6-trideoxy-beta-L-altropyranose; Pseudaminic acid; CMP-pseudaminic acid; UDP-N,N'-diacetylbacillosamine; UDP-2-acetamido-3-amino-2,3-dideoxy-alpha-D-glucuronate; UDP-2-acetamido-2-deoxy-alpha-D-ribo-hex-3-uluronate; N,N'-Diacetyllegionaminate; CMP-N,N'-diacetyllegionaminate; 2,4-Diacetamido-2,4,6-trideoxy-D-mannopyranose; GDP-4-amino-4,6-dideoxy-alpha-D-mannose; GDP-4-acetamido-4,6-dideoxy-alpha-D-mannose; 3-Deoxy-D-glycero-D-galacto-non-2-ulopyranosonate; N-Acetylmuramic acid alpha-1-phosphate; 3-Deoxy-D-glycero-D-galacto-non-2-ulopyranosonate 9-phosphate; CMP-3-deoxy-D-glycero-D-galacto-non-2-ulopyranosonate; alpha-D-Galactosamine 1-phosphate

Modules complete in this genome:
  UDP-Glc biosynthesis, Glc => UDP-Glc (M00549)
  UDP-Gal biosynthesis, Gal => UDP-Gal (M00554)
  UDP-GlcNAc biosynthesis, prokaryotes, Fru-6P => UDP-GlcNAc (M00909)
  UDP-MurNAc biosynthesis, Fru-6P => UDP-MurNAc (M00995)

Related pathways:
  Glycolysis / Gluconeogenesis; Pentose and glucuronate interconversions; Fructose and mannose metabolism; Galactose metabolism; Ascorbate and aldarate metabolism; Starch and sucrose metabolism; Polyketide sugar unit biosynthesis; Acarbose and validamycin biosynthesis; Peptidoglycan biosynthesis
